Methionine biosynthesis in Thermoplasmatales archaeon BRNA1

Genome GCA_000350305.1 (Thermoplasmatota); 4 of 10 orthologous groups present.

- ThrA, Homoserine dehydrogenase (COG0460; EC 1.1.1.3): TALC_01258 (AGI48243.1, 339 aa)
- MetA, Homoserine O-succinyltransferase (COG1897; EC 2.3.1.46): TALC_00650 (AGI47647.1, 307 aa)
- MET17, O-acetylhomoserine sulfhydrylase (COG2873; EC 2.5.1.49): TALC_00626 (AGI47625.1, 440 aa), TALC_01463 (AGI48438.1, 430 aa)
- MetK2, Archaeal S-adenosylmethionine synthetase (COG1812; EC 2.5.1.6): TALC_00523 (AGI47523.1, 412 aa)
Not found in this genome: MetC (COG0626), MET2 (COG2021), MetE (COG0620), MetH1 (COG0646), MetH2 (COG1410), MetK (COG0192)
